Glycerophospholipid metabolism in Corynebacterium ureicelerivorans

Class: Membrane lipid metabolism. Proteins placed by automatic annotation (unreviewed entries).

Member: glycerol-3-phosphate dehydrogenase [NAD(P)(+)] (EC 1.1.1.94); glycerol-3-phosphate dehydrogenase (NAD(+)) (EC 1.1.1.8). Genes: gpsA (CUREI_05495, A0A077HQA0)
  sn-glycerol 3-phosphate + NAD(+) = dihydroxyacetone phosphate + NADH + H(+) [RHEA:11092]
  sn-glycerol 3-phosphate + NADP(+) = dihydroxyacetone phosphate + NADPH + H(+) [RHEA:11096]
